Pathway: Glycerophospholipid metabolism - Alkalitalea saponilacus
KEGG pathway asx00564
Organism: Alkalitalea saponilacus (Prokaryotes > Bacteria > Bacteroidota > Alkalitalea)
Genes are placed on KEGG's reference pathway by orthology. The organism may not use every step.
Only part of this genome's gene assignments is listed here.
Class: Metabolism > Lipid metabolism

## Phosphatidylcholine (PC) biosynthesis, PE => PC (module M00091, complete in this genome)
1) Phosphatidylethanolamine => Phosphatidyl-N-methylethanolamine. S-Adenosyl-L-methionine + Phosphatidylethanolamine <=> S-Adenosyl-L-homocysteine + Phosphatidyl-N-methylethanolamine (R02056, EC 2.1.1.17). Catalysed by phosphatidylethanolamine/phosphatidyl-N-methylethanolamine N-methyltransferase: CDL62_08660.
2) Phosphatidyl-N-methylethanolamine => Phosphatidyl-N-dimethylethanolamine. S-Adenosyl-L-methionine + Phosphatidyl-N-methylethanolamine <=> S-Adenosyl-L-homocysteine + Phosphatidyl-N-dimethylethanolamine (R03424, EC 2.1.1.71). Catalysed by phosphatidylethanolamine/phosphatidyl-N-methylethanolamine N-methyltransferase: CDL62_08660.
3) Phosphatidyl-N-dimethylethanolamine => Phosphatidylcholine. S-Adenosyl-L-methionine + Phosphatidyl-N-dimethylethanolamine <=> S-Adenosyl-L-homocysteine + Phosphatidylcholine (R01320, EC 2.1.1.71). Catalysed by phosphatidylethanolamine/phosphatidyl-N-methylethanolamine N-methyltransferase: CDL62_08660.

## Phosphatidylethanolamine (PE) biosynthesis, PA => PS => PE (module M00093, complete in this genome)
1) Phosphatidate => CDP-diacylglycerol. CTP + Phosphatidate <=> Diphosphate + CDP-diacylglycerol (R01799, EC 2.7.7.41). Catalysed by phosphatidate cytidylyltransferase: CDL62_05840, CDL62_12815.
2) CDP-diacylglycerol => Phosphatidylserine. CDP-diacylglycerol + L-Serine <=> CMP + Phosphatidylserine (R01800, EC 2.7.8.8). Catalysed by CDP-diacylglycerol---serine O-phosphatidyltransferase: CDL62_05645.
3) Phosphatidylserine => Phosphatidylethanolamine. Phosphatidylserine <=> Phosphatidylethanolamine + CO2 (R02055, EC 4.1.1.65). Catalysed by phosphatidylserine decarboxylase: CDL62_05845.

## Further reactions
* sn-Glycerol 3-phosphate <=> Glycerone phosphate. sn-Glycerol 3-phosphate + NAD+ <=> Glycerone phosphate + NADH + H+ (R00842, EC 1.1.1.94). Catalysed by glycerol-3-phosphate dehydrogenase (NAD(P)+): CDL62_06955.
* 1-Acyl-sn-glycerol 3-phosphate => Phosphatidate. Phosphatidate + CoA <=> 1-Acyl-sn-glycerol 3-phosphate + Acyl-CoA (R02241, EC 2.3.1.51). Catalysed by 1-acyl-sn-glycerol-3-phosphate acyltransferase: CDL62_16445, CDL62_16625.
* sn-Glycerol 3-phosphate <=> Glycerone phosphate. sn-Glycerol 3-phosphate + NADP+ <=> Glycerone phosphate + NADPH + H+ (R00844, EC 1.1.1.94). Catalysed by glycerol-3-phosphate dehydrogenase (NAD(P)+): CDL62_06955.
* CDP-diacylglycerol + Phosphatidylglycerol => Cardiolipin. Phosphatidylglycerol + CDP-diacylglycerol <=> Cardiolipin + CMP (R02030, EC 2.7.8.41). Catalysed by cardiolipin synthase (CMP-forming): CDL62_12830.
* Phosphatidylglycerol => Cardiolipin. 2 Phosphatidylglycerol <=> Cardiolipin + Glycerol (R07390, EC 2.7.8.-). Catalysed by cardiolipin synthase A/B: cls (CDL62_05895).

## Modules complete in this genome
* Phosphatidylcholine (PC) biosynthesis, PE => PC (M00091)
* Phosphatidylethanolamine (PE) biosynthesis, PA => PS => PE (M00093)
